Glycine biosynthesis in Actinomyces massiliensis F0489

Class: Amino-acid biosynthesis. Proteins placed by automatic annotation (unreviewed entries).

Sub-pathway: glycine from L-serine
Step 1 of 1: glycine hydroxymethyltransferase (EC 2.1.2.1). Genes: glyA (HMPREF1318_0758, J0XFN8)
  (6R)-5,10-methylene-5,6,7,8-tetrahydrofolate + glycine + H2O = (6S)-5,6,7,8-tetrahydrofolate + L-serine [RHEA:15481]
